Organism: Homo sapiens

Components:
- RTN3 (Reticulon-3, UniProt O95197)
- FAM241B (Protein FAM241B, UniProt Q96D05)

hu.MAP: huMAP3_02077.1
Evidence: machine learning method evidence used in automatic assertion (ECO:0008004)

Complex: Predicted complex FAM241B-RTN3
Complex Portal accession: CPX-17980